# Peptidoglycan biosynthesis - Klebsiella sp. CTHL.F3a
KEGG pathway klc00550
Organism: Klebsiella sp. CTHL.F3a (Prokaryotes > Bacteria > Enterobacteria > Klebsiella)
Projected from a reference pathway through KEGG orthologs, so not all of it need apply to this organism.
Class: Metabolism > Glycan biosynthesis and metabolism

Peptidoglycan is a macromolecule made of long aminosugar strands cross-linked by short peptides. It forms the cell wall in bacteria surrounding the cytoplasmic membrane. The glycan strands are typically comprised of repeating N-acetylglucosamine (GlcNAc) and N-acetylmuramic acid (MurNAc) disaccharides. Each MurNAc is linked to a peptide of three to five amino acid residues. Disaccharide subunits are first assembled on the cytoplasmic side of the bacterial membrane on a polyisoprenoid anchor (lipid I and II). Polymerization of disaccharide subunits by transglycosylases and cross-linking of glycan strands by transpeptidases occur on the other side of the membrane. Bacterial cell wall biosynthesis inhibitors form a major class of antibiotics.

Reactions
- UDP-N-acetyl-alpha-D-glucosamine => UDP-N-acetyl-3-(1-carboxyvinyl)-D-glucosamine. Phosphoenolpyruvate + UDP-N-acetyl-alpha-D-glucosamine <=> UDP-N-acetyl-3-(1-carboxyvinyl)-D-glucosamine + Orthophosphate (R00660, EC 2.5.1.7). Catalysed by UDP-N-acetylglucosamine 1-carboxyvinyltransferase: murA (K7H21_02780).
- UDP-N-acetyl-3-(1-carboxyvinyl)-D-glucosamine => UDP-N-acetylmuramate. UDP-N-acetylmuramate + NAD+ <=> UDP-N-acetyl-3-(1-carboxyvinyl)-D-glucosamine + NADH + H+ (R03191, EC 1.3.1.98). Catalysed by UDP-N-acetylmuramate dehydrogenase: murB (K7H21_26615).
- UDP-N-acetylmuramate => UDP-N-acetylmuramoyl-L-alanine. ATP + UDP-N-acetylmuramate + L-Alanine <=> ADP + Orthophosphate + UDP-N-acetylmuramoyl-L-alanine (R03193, EC 6.3.2.8). Catalysed by UDP-N-acetylmuramate--alanine ligase: murC (K7H21_23465).
- UDP-N-acetylmuramoyl-L-alanine => UDP-N-acetylmuramoyl-L-alanyl-D-glutamate. ATP + UDP-N-acetylmuramoyl-L-alanine + D-Glutamate <=> ADP + Orthophosphate + UDP-N-acetylmuramoyl-L-alanyl-D-glutamate (R02783, EC 6.3.2.9). Catalysed by UDP-N-acetylmuramoylalanine--D-glutamate ligase: murD (K7H21_23480).
- UDP-N-acetylmuramoyl-L-alanyl-gamma-D-glutamyl-L-lysine + D-Alanyl-D-alanine => UDPMurNAc(oyl-L-Ala-D-gamma-Glu-L-Lys-D-Ala-D-Ala). ATP + UDP-N-acetylmuramoyl-L-alanyl-gamma-D-glutamyl-L-lysine + D-Alanyl-D-alanine <=> ADP + Orthophosphate + UDPMurNAc(oyl-L-Ala-D-gamma-Glu-L-Lys-D-Ala-D-Ala) (R04573, EC 6.3.2.10). Catalysed by UDP-N-acetylmuramoyl-tripeptide--D-alanyl-D-alanine ligase: murF (K7H21_23490).
- UDPMurNAc(oyl-L-Ala-D-gamma-Glu-L-Lys-D-Ala-D-Ala) + di-trans,poly-cis-Undecaprenyl phosphate => MurAc(oyl-L-Ala-D-gamma-Glu-L-Lys-D-Ala-D-Ala)-diphospho-undecaprenol. UDPMurNAc(oyl-L-Ala-D-gamma-Glu-L-Lys-D-Ala-D-Ala) + di-trans,poly-cis-Undecaprenyl phosphate <=> UMP + MurAc(oyl-L-Ala-D-gamma-Glu-L-Lys-D-Ala-D-Ala)-diphospho-undecaprenol (R05629, EC 2.7.8.13). Catalysed by phospho-N-acetylmuramoyl-pentapeptide-transferase: mraY (K7H21_23485).
- MurAc(oyl-L-Ala-D-gamma-Glu-L-Lys-D-Ala-D-Ala)-diphospho-undecaprenol => Undecaprenyl-diphospho-N-acetylmuramoyl-(N-acetylglucosamine)-L-alanyl-gamma-D-glutamyl-L-lysyl-D-alanyl-D-alanine. MurAc(oyl-L-Ala-D-gamma-Glu-L-Lys-D-Ala-D-Ala)-diphospho-undecaprenol + UDP-N-acetyl-alpha-D-glucosamine <=> Undecaprenyl-diphospho-N-acetylmuramoyl-(N-acetylglucosamine)-L-alanyl-gamma-D-glutamyl-L-lysyl-D-alanyl-D-alanine + UDP (R05662, EC 2.4.1.227). Catalysed by UDP-N-acetylglucosamine--N-acetylmuramyl-(pentapeptide) pyrophosphoryl-undecaprenol N-acetylglucosamine transferase: murG (K7H21_23470).
- UDP-N-acetylmuramoyl-L-alanyl-D-glutamate => UDP-N-acetylmuramoyl-L-alanyl-gamma-D-glutamyl-meso-2,6-diaminopimelate. ATP + UDP-N-acetylmuramoyl-L-alanyl-D-glutamate + meso-2,6-Diaminoheptanedioate <=> ADP + Orthophosphate + UDP-N-acetylmuramoyl-L-alanyl-gamma-D-glutamyl-meso-2,6-diaminopimelate (R02788, EC 6.3.2.13). Catalysed by UDP-N-acetylmuramoyl-L-alanyl-D-glutamate--2,6-diaminopimelate ligase: murE (K7H21_23495).
- UDP-N-acetylmuramoyl-L-alanyl-gamma-D-glutamyl-meso-2,6-diaminopimelate + D-Alanyl-D-alanine => UDP-N-acetylmuramoyl-L-alanyl-D-glutamyl-6-carboxy-L-lysyl-D-alanyl-D-alanine. ATP + UDP-N-acetylmuramoyl-L-alanyl-gamma-D-glutamyl-meso-2,6-diaminopimelate + D-Alanyl-D-alanine <=> ADP + Orthophosphate + UDP-N-acetylmuramoyl-L-alanyl-D-glutamyl-6-carboxy-L-lysyl-D-alanyl-D-alanine (R04617, EC 6.3.2.10). Catalysed by UDP-N-acetylmuramoyl-tripeptide--D-alanyl-D-alanine ligase: murF.
- UDP-N-acetylmuramoyl-L-alanyl-D-glutamyl-6-carboxy-L-lysyl-D-alanyl-D-alanine + di-trans,poly-cis-Undecaprenyl phosphate => Undecaprenyl-diphospho-N-acetylmuramoyl-L-alanyl-D-glutamyl-meso-2,6-diaminopimeloyl-D-alanyl-D-alanine. UDP-N-acetylmuramoyl-L-alanyl-D-glutamyl-6-carboxy-L-lysyl-D-alanyl-D-alanine + di-trans,poly-cis-Undecaprenyl phosphate <=> UMP + Undecaprenyl-diphospho-N-acetylmuramoyl-L-alanyl-D-glutamyl-meso-2,6-diaminopimeloyl-D-alanyl-D-alanine (R05630, EC 2.7.8.13). Catalysed by phospho-N-acetylmuramoyl-pentapeptide-transferase: mraY.
- Undecaprenyl-diphospho-N-acetylmuramoyl-L-alanyl-D-glutamyl-meso-2,6-diaminopimeloyl-D-alanyl-D-alanine => Undecaprenyl-diphospho-N-acetylmuramoyl-(N-acetylglucosamine)-L-alanyl-D-glutamyl-meso-2,6-diaminopimeloyl-D-alanyl-D-alanine. Undecaprenyl-diphospho-N-acetylmuramoyl-L-alanyl-D-glutamyl-meso-2,6-diaminopimeloyl-D-alanyl-D-alanine + UDP-N-acetyl-alpha-D-glucosamine <=> Undecaprenyl-diphospho-N-acetylmuramoyl-(N-acetylglucosamine)-L-alanyl-D-glutamyl-meso-2,6-diaminopimeloyl-D-alanyl-D-alanine + UDP (R05032, EC 2.4.1.227). Catalysed by UDP-N-acetylglucosamine--N-acetylmuramyl-(pentapeptide) pyrophosphoryl-undecaprenol N-acetylglucosamine transferase: murG.
- UDP-N-acetyl-3-(1-carboxyvinyl)-D-glucosamine => UDP-N-acetylmuramate. UDP-N-acetylmuramate + NADP+ <=> UDP-N-acetyl-3-(1-carboxyvinyl)-D-glucosamine + NADPH + H+ (R03192, EC 1.3.1.98). Catalysed by UDP-N-acetylmuramate dehydrogenase: murB.
- D-Alanine <=> D-Alanyl-D-alanine. ATP + 2 D-Alanine <=> ADP + Orthophosphate + D-Alanyl-D-alanine (R01150, EC 6.3.2.4). Catalysed by D-alanine-D-alanine ligase: ddlA (K7H21_22130), K7H21_23460.
- trans,trans-Farnesyl diphosphate => di-trans,poly-cis-Undecaprenyl diphosphate. trans,trans-Farnesyl diphosphate + 8 Isopentenyl diphosphate <=> di-trans,poly-cis-Undecaprenyl diphosphate + 8 Diphosphate (R06447, EC 2.5.1.31). Catalysed by undecaprenyl diphosphate synthase: ispU (K7H21_23000).
- di-trans,poly-cis-Undecaprenyl diphosphate => di-trans,poly-cis-Undecaprenyl phosphate. di-trans,poly-cis-Undecaprenyl diphosphate + H2O <=> di-trans,poly-cis-Undecaprenyl phosphate + Orthophosphate (R05627, EC 3.6.1.27). Catalysed by undecaprenyl-diphosphatase: bacA (K7H21_03515); undecaprenyl-diphosphatase: ybjG (K7H21_18545).

Other genes on the map
- mtgA (K7H21_02690): monofunctional biosynthetic peptidoglycan transglycosylase [K03814; EC 2.4.99.28]
- mrcA (K7H21_01855): peptidoglycan glycosyltransferase/peptidoglycan DD-transpeptidase MrcA [K05366; EC 2.4.99.28, 3.4.16.4]
- mrcB (K7H21_23115): bifunctional glycosyl transferase/transpeptidase [K05365; EC 2.4.99.28, 3.4.16.4]
- pbpC (K7H21_07215): peptidoglycan glycosyltransferase PbpC [K05367; EC 2.4.99.28]
- ftsW (K7H21_23475): cell division protein FtsW [K03588; EC 2.4.99.28]
- mrdB (K7H21_20030): peptidoglycan glycosyltransferase MrdB [K05837; EC 2.4.99.28]
- mrdA (K7H21_14040): penicillin-binding protein 2 [K05515; EC 3.4.16.4]
- mrdA (K7H21_20025): peptidoglycan DD-transpeptidase MrdA [K05515; EC 3.4.16.4]
- ftsI (K7H21_10815): peptidoglycan glycosyltransferase FtsI [K03587; EC 3.4.16.4]
- K7H21_23500: peptidoglycan glycosyltransferase FtsI [K03587; EC 3.4.16.4]
- dacD (K7H21_09620): serine-type D-Ala-D-Ala carboxypeptidase DacD [K07258; EC 3.4.16.4]
- dacC (K7H21_18555): serine-type D-Ala-D-Ala carboxypeptidase [K07258; EC 3.4.16.4]
- dacA (K7H21_20040): D-alanyl-D-alanine carboxypeptidase DacA [K07258; EC 3.4.16.4]
- dacB (K7H21_02815): serine-type D-Ala-D-Ala carboxypeptidase [K07259; EC 3.4.16.4, 3.4.21.-]

Compounds on the reference map, across all species
UDP-N-acetyl-alpha-D-glucosamine; D-Alanine; trans,trans-Farnesyl diphosphate; UDP-N-acetylmuramoyl-L-alanyl-D-glutamate; D-Alanyl-D-alanine; UDP-N-acetylmuramate; UDP-N-acetylmuramoyl-L-alanine; di-trans,poly-cis-Undecaprenyl diphosphate; UDP-N-acetyl-3-(1-carboxyvinyl)-D-glucosamine; UDPMurNAc(oyl-L-Ala-D-gamma-Glu-L-Lys-D-Ala-D-Ala); MurAc(oyl-L-Ala-D-gamma-Glu-L-Lys-D-Ala-D-Ala)-diphospho-undecaprenol; UDP-N-acetylmuramoyl-L-alanyl-gamma-D-glutamyl-meso-2,6-diaminopimelate; UDP-N-acetylmuramoyl-L-alanyl-D-glutamyl-6-carboxy-L-lysyl-D-alanyl-D-alanine; UDP-N-acetylmuramoyl-L-alanyl-gamma-D-glutamyl-L-lysine; Undecaprenyl-diphospho-N-acetylmuramoyl-(N-acetylglucosamine)-L-alanyl-gamma-D-glutamyl-L-lysyl-D-alanyl-D-alanine; Undecaprenyl-diphospho-N-acetylmuramoyl-(N-acetylglucosamine)-L-alanyl-D-isoglutaminyl-L-lysyl-D-alanyl-D-alanine; Undecaprenyl-diphospho-N-acetylmuramoyl-(N-acetylglucosamine)-L-alanyl-D-isoglutaminyl-L-lysyl-(glycyl)5-D-alanyl-D-alanine; Crosslinked peptidoglycan; Undecaprenyl-diphospho-N-acetylmuramoyl-L-alanyl-D-glutamyl-meso-2,6-diaminopimeloyl-D-alanyl-D-alanine; Undecaprenyl-diphospho-N-acetylmuramoyl-(N-acetylglucosamine)-L-alanyl-D-glutamyl-meso-2,6-diaminopimeloyl-D-alanyl-D-alanine; Undecaprenyl-diphospho-N-acetylmuramoyl-(N-acetylglucosamine)-L-alanyl-D-isoglutaminyl-L-lysyl-(glycyl)-D-alanyl-D-alanine; Undecaprenyl-diphospho-N-acetylmuramoyl-(N-acetylglucosamine)-L-alanyl-D-isoglutaminyl-L-lysyl-(glycyl)3-D-alanyl-D-alanine; Undecaprenyl-diphospho-N-acetylmuramoyl-(N-acetylglucosamine)-L-alanyl-gamma-D-glutamyl-L-lysyl-(L-alanyl-L-alanyl)-D-alanyl-D-alanine; Undecaprenyl-diphospho-N-acetylmuramoyl-(N-acetylglucosamine)-L-alanyl-gamma-D-glutamyl-L-lysyl-(L-alanyl)-D-alanyl-D-alanine; di-trans,poly-cis-Undecaprenyl phosphate; di-trans,poly-cis-Undecaprenol; UDP-N-acetyl-alpha-D-muramoyl-L-alanyl-L-glutamate

Related pathways
- D-Amino acid metabolism; Amino sugar and nucleotide sugar metabolism; Terpenoid backbone biosynthesis
